A KEGG organism pathway
Organism: Octopus sinensis (East Asian common octopus) (Eukaryotes > Animals > other Protostomes > Mollusks)
Projected from a reference pathway through KEGG orthologs, so not all of it need apply to this organism.

## Reaction sequence 1 (genes listed for only part of it)
(1) L-Histidine => Urocanate. L-Histidine <=> Urocanate + Ammonia (R01168, EC 4.3.1.3). Catalysed by histidine ammonia-lyase: 115210530.
(2) Urocanate => 4-Imidazolone-5-propanoate. 4-Imidazolone-5-propanoate <=> Urocanate + H2O (R02914, EC 4.2.1.49). Catalysed by urocanate hydratase: 115214045.
(3) 4-Imidazolone-5-propanoate => N-Formimino-L-glutamate. 4-Imidazolone-5-propanoate + H2O <=> N-Formimino-L-glutamate (R02288, EC 3.5.2.7). Catalysed by imidazolonepropionase: 115212362.
(4) N-Formimino-L-glutamate => N-Formyl-L-glutamate. Reaction R02286. No gene is listed for this step.
(5) N-Formyl-L-glutamate => L-Glutamate. Reaction R00525. No gene is listed for this step.
* Alternative to steps 4-5: N-Formimino-L-glutamate <=> L-Glutamate. 5-Formiminotetrahydrofolate + L-Glutamate <=> Tetrahydrofolate + N-Formimino-L-glutamate (R02287, EC 2.1.2.5). Catalysed by glutamate formiminotransferase / formiminotetrahydrofolate cyclodeaminase: 115216718.

## Further reactions
* N(pi)-Methyl-L-histidine => beta-Alanyl-N(pi)-methyl-L-histidine. ATP + N(pi)-Methyl-L-histidine + beta-Alanine <=> ADP + Orthophosphate + beta-Alanyl-N(pi)-methyl-L-histidine (R03286, EC 6.3.2.11). Catalysed by carnosine synthase: 115220804, 115220869, 115220883, 115220906.
* Imidazole-4-acetaldehyde => Imidazole-4-acetate. Imidazole-4-acetaldehyde + NAD+ + H2O <=> Imidazole-4-acetate + NADH + H+ (R04065, EC 1.2.1.3). Catalysed by aldehyde dehydrogenase (NAD+): 115209315, 115217872, 115219110, 115222823; aldehyde dehydrogenase family 9 member A1: 115225913; aldehyde dehydrogenase family 7 member A1: 115218057.
* L-Histidine => Carnosine. ATP + L-Histidine + beta-Alanine <=> ADP + Orthophosphate + Carnosine (R01164, EC 6.3.2.11). Catalysed by carnosine synthase: 115220804, 115220869, 115220883, 115220906.
* Carnosine => L-Histidine. Carnosine + H2O <=> beta-Alanine + L-Histidine (R01166, EC 3.4.13.18). Catalysed by cytosolic nonspecific dipeptidase: 115213823, 115213824.
* L-Histidine => Histamine. L-Histidine <=> Histamine + CO2 (R01167, EC 4.1.1.22). Catalysed by histidine decarboxylase: 115219006.
* Histamine => Imidazole-4-acetaldehyde. Histamine + Oxygen + H2O <=> Imidazole-4-acetaldehyde + Ammonia + Hydrogen peroxide (R02150, EC 1.4.3.22). Catalysed by diamine oxidase: 115220554, 115226162, 115229303.
* N-Methylhistamine => Methylimidazole acetaldehyde. N-Methylhistamine + H2O + Oxygen <=> Methylimidazole acetaldehyde + Ammonia + Hydrogen peroxide (R04674, EC 1.4.3.22, 1.4.3.4). Catalysed by monoamine oxidase: 115214837, 115229621; diamine oxidase: 115220554, 115226162, 115229303.
* Methylimidazole acetaldehyde => Methylimidazoleacetic acid. Methylimidazole acetaldehyde + NAD+ + H2O <=> Methylimidazoleacetic acid + NADH + H+ (R04996, EC 1.2.1.5). Catalysed by aldehyde dehydrogenase (NAD(P)+): 115209545.
* Carnosine => beta-Alanyl-N(pi)-methyl-L-histidine. S-Adenosyl-L-methionine + Carnosine <=> S-Adenosyl-L-homocysteine + beta-Alanyl-N(pi)-methyl-L-histidine (R02144, EC 2.1.1.22). Catalysed by carnosine N-methyltransferase: 115214956.

Name of this pathway: Histidine metabolism - Octopus sinensis (East Asian common octopus)
KEGG pathway osn00340
Class: Metabolism > Amino acid metabolism

## Modules complete in this genome
* Histidine degradation, histidine => N-formiminoglutamate => glutamate (M00045)
